One subsystem of AGORA2 Rubeoparvulum massiliense DSM 100479, a genome-scale metabolic model of Rubeoparvulum massiliense DSM 100479, version 2.01: 29 reactions.

- D-Arabinose + Pyruvate -> 3-Deoxy-D-manno-2-octulosonate in the cytosol. 3-Deoxy-D-manno-octulosonate synthase (EC 4.1.2.23), no gene assigned.
- CTP + 3-Deoxy-D-manno-2-octulosonate -> CMP-3-deoxy-D-manno-octulosonate + Diphosphate in the cytosol. 3-deoxy-manno-octulosonate cytidylyltransferase (EC 2.7.7.38), no gene assigned.
- CMP-3-deoxy-D-manno-octulosonate + KDO-lipid IV(A) <-> CMP + H+ + KDO(2)-lipid IV(A) in the cytosol. 3-deoxy-D-manno-octulosonic acid transferase (EC 2.4.99.13), no gene assigned.
- Dodecanoyl-ACP (n-C12:0ACP) + KDO(2)-lipid IV(A) -> acyl carrier protein + KDO(2)-lipid IV(A) with laurate in the cytosol. Endotoxin Synthesis (lauroyl transferase) (EC 2.3.1.-), no gene assigned.
- KDO(2)-lipid IV(A) with laurate + Myristoyl-ACP (n-C14:0ACP) -> acyl carrier protein + KDO(2)-lipid (A) in the cytosol. Endotoxin Synthesis (myristoyl transferase) (EC 2.3.1.-), no gene assigned.
- ADP-L-glycero-D-manno-heptose + KDO(2)-lipid (A) -> ADP + H+ + heptosyl-kdo2-lipidA in the cytosol. heptosyltransferase I (LPS core synthesis) (EC 2.4.1.-), no gene assigned.
- ADP-L-glycero-D-manno-heptose + heptosyl-kdo2-lipidA -> ADP + H+ + heptosyl-heptosyl-kdo2-lipidA in the cytosol. heptosyltransferase II (LPS core synthesis) (EC 2.4.1.-), no gene assigned.
- ATP + heptosyl-heptosyl-kdo2-lipidA -> ADP + H+ + phospho-heptosyl-heptosyl-kdo2-lipidA in the cytosol. LPS heptose kinase I (LPS core synthesis) (EC 2.7.1.166), no gene assigned.
- ADP-L-glycero-D-manno-heptose + phospho-heptosyl-heptosyl-kdo2-lipidA -> ADP + H+ + heptosyl-phospho-heptosyl-heptosyl-kdo2-lipidA in the cytosol. heptosyltransferase III (LPS core synthesis) (EC 2.4.1.-), no gene assigned.
- ATP + heptosyl-phospho-heptosyl-heptosyl-kdo2-lipidA -> ADP + H+ + phospho-heptosyl-phospho-heptosyl-heptosyl-kdo2-lipidA in the cytosol. LPS heptose kinase II (LPS core synthesis) (EC 2.7.1.167), no gene assigned.
- CMP-3-deoxy-D-manno-octulosonate + phospho-heptosyl-phospho-heptosyl-heptosyl-kdo2-lipidA -> CMP + H+ + kdo-phospho-heptosyl-phospho-heptosyl-heptosyl-kdo2-lipidA in the cytosol. 3-deoxy-D-manno-octulosonic acid transferase III (LPS core biosynthesis) (EC 2.4.99.12), no gene assigned.
- dTDP-L-rhamnose + kdo-phospho-heptosyl-phospho-heptosyl-heptosyl-kdo2-lipidA -> dTDP + H+ + inner core oligosaccharide lipid A (E coli) in the cytosol. rhamnosyltransferase I (LPS core biosynthesis) (EC 2.4.1.-), no gene assigned.
- inner core oligosaccharide lipid A (E coli) + UDPglucose -> glucosyl-inner core oligosaccharide lipid A + H+ + UDP in the cytosol. glucosyltransferase I (LPS core synthesis) (EC 2.4.1.-), no gene assigned.
- glucosyl-inner core oligosaccharide lipid A + UDPglucose -> galactosyl-glucosyl-inner core oligosaccharide lipid A + H+ + UDP in the cytosol. galactosyltransferase I (LPS core synthesis) (EC 2.4.1.-), no gene assigned.
- galactosyl-glucosyl-inner core oligosaccharide lipid A + UDPglucose -> glucosyl-galactosyl-glucosyl-inner core oligosaccharide lipid A + H+ + UDP in the cytosol. glucosyltransferase II (LPS core synthesis) (EC 2.4.1.-), no gene assigned.
- glucosyl-galactosyl-glucosyl-inner core oligosaccharide lipid A + UDPglucose -> glucosyl-glucosyl-galactosyl-glucosyl-inner core oligosaccharide lipid A + H+ + UDP in the cytosol. glucosyltransferase III (LPS core synthesis) (EC 2.4.1.-), no gene assigned.
- ADP-L-glycero-D-manno-heptose + glucosyl-glucosyl-galactosyl-glucosyl-inner core oligosaccharide lipid A -> ADP + core oligosaccharide lipid A + H+ in the cytosol. heptosyltransferase IV (LPS core synthesis) (EC 2.4.1.56), no gene assigned.
- CMP-3-deoxy-D-manno-octulosonate + 2,3,23-Tetrakis(beta-hydroxymyristoyl)-D-glucosaminyl-1,6-beta-D-glucosamine 1,4-bisphosphate -> CMP + H+ + KDO-lipid IV(A) in the cytosol. 3-deoxy-D-manno-octulosonic acid transferase (EC 2.4.99.12), no gene assigned.
- Sedoheptulose 7-phosphate <-> D-Glycero-D-manno-heptose 7-phosphate in the cytosol. sedoheptulose 7-phosphate isomerase (reversible) (EC 5.3.1.-), no gene assigned.
- ATP + D-Glycero-D-manno-heptose 7-phosphate -> ADP + D-Glycero-D-manno-heptose 1,7-bisphosphate + H+ in the cytosol. D-glycero-D-manno-heptose 7-phosphate kinase (EC 2.7.1.167, 2.7.7.70), no gene assigned.
- D-Glycero-D-manno-heptose 1,7-bisphosphate + H2O -> D-Glycero-D-manno-heptose 1-phosphate + phosphate in the cytosol. D-glycero-D-manno-heptose 1,7-bisphosphate phosphatase (EC 3.1.3.82, 3.1.3.83), no gene assigned.
- ATP + D-Glycero-D-manno-heptose 1-phosphate + H+ -> ADP-D-glycero-D-manno-heptose + Diphosphate in the cytosol. D-glycero-D-manno-hepose 1-phosphate adenyltransferase (EC 2.7.1.167, 2.7.7.70), no gene assigned.
- ADP-D-glycero-D-manno-heptose -> ADP-L-glycero-D-manno-heptose in the cytosol. ADP-D-glycero-D-manno-heptose epimerase (EC 5.1.3.20), no gene assigned.
- dTDP-4-dehydro-6-deoxy-L-mannose(2-) + H+ + NADPH <-> dTDP-L-rhamnose + NADP+ in the cytosol. dTDP-4-dehydrorhamnose reductase, reversible (EC 1.1.1.133), no gene assigned.
- H2O + UDP-3-O-(3-hydroxytetradecanoyl)-N-acetylglucosamine -> Acetate + UDP-3-O-(3-hydroxytetradecanoyl)-D-glucosamine in the cytosol. UDP-3-O-acetylglucosamine deacetylase (EC 3.5.1.108), no gene assigned.
- (R)-3-Hydroxytetradecanoyl-[acyl-carrier protein] + UDP-3-O-(3-hydroxytetradecanoyl)-D-glucosamine -> acyl carrier protein + H+ + UDP-2,3-bis(3-hydroxytetradecanoyl)glucosamine in the cytosol. UDP-3-O-(3-hydroxymyristoyl)glucosamine acyltransferase (EC 2.3.1.191), no gene assigned.
- 2,3-Bis(3-hydroxytetradecanoyl)-beta-D-glucosaminyl 1-phosphate + UDP-2,3-bis(3-hydroxytetradecanoyl)glucosamine -> H+ + Lipid A Disaccharide + UDP in the cytosol. Lipid A disaccaride synthase (EC 2.4.1.182), no gene assigned.
- ATP + Lipid A Disaccharide -> ADP + H+ + 2,3,23-Tetrakis(beta-hydroxymyristoyl)-D-glucosaminyl-1,6-beta-D-glucosamine 1,4-bisphosphate in the cytosol. Tetraacyldisaccharide 4kinase (EC 2.7.1.130), no gene assigned.
- H2O + UDP-2,3-bis(3-hydroxytetradecanoyl)glucosamine -> 2 H+ + 2,3-Bis(3-hydroxytetradecanoyl)-beta-D-glucosaminyl 1-phosphate + UMP in the cytosol. UDP-sugar hydrolase (EC 3.6.1.45), no gene assigned.

Subsystem: Lipopolysaccharide biosynthesis